Organism: Populus trichocarpa
Source: PlantRegMap
Method: promoter motif matches that lie in conserved elements or pass the FunTFBS conservation filter

Targets with a functional binding site (FunTFBS) (420):
Potri.019G051900, Potri.004G158500, Potri.016G006400, Potri.012G104800, Potri.007G027100, Potri.007G114800, Potri.009G084700, Potri.012G094500, Potri.005G121600, Potri.012G090600, Potri.002G259000, Potri.008G173700, Potri.003G175700, Potri.012G095900, Potri.014G107000, Potri.003G157100, Potri.015G069800, Potri.011G020800, Potri.007G123000, Potri.004G036500, Potri.001G047400, Potri.002G124900, Potri.009G170500, Potri.001G021400, Potri.009G118900,
Potri.001G300900, Potri.004G233100, Potri.009G131900, Potri.003G110100, Potri.001G009600, Potri.010G019900, Potri.008G118800, Potri.002G182300, Potri.012G103100, Potri.001G183300, Potri.002G199600, Potri.001G252600, Potri.003G213900, Potri.012G071900, Potri.008G047200, Potri.008G201100, Potri.006G084800, Potri.011G135200, Potri.008G152800, Potri.001G255900, Potri.001G203800, Potri.013G115500, Potri.001G331900, Potri.007G128200, Potri.006G242900,
Potri.003G196200, Potri.003G168900, Potri.011G142300, Potri.011G011800, Potri.005G082700, Potri.001G096200, Potri.019G080400, Potri.010G214900, Potri.016G002000, Potri.009G132400, Potri.015G069900, Potri.002G036500, Potri.007G147000, Potri.016G116700, Potri.002G238400, Potri.007G093300, Potri.015G129300, Potri.004G149400, Potri.018G081300, Potri.013G098700, Potri.009G170400, Potri.011G046100, Potri.006G068700, Potri.011G088500, Potri.004G091400,
Potri.002G237000, Potri.014G124800, Potri.009G010200, Potri.002G202900, Potri.001G109800, Potri.002G024700, Potri.003G195300, Potri.010G056500, Potri.001G468400, Potri.011G084400, Potri.010G054700, Potri.014G031500, Potri.001G434800, Potri.006G167600, Potri.018G101500, Potri.019G103400, Potri.010G204800, Potri.013G076000, Potri.014G120600, Potri.005G141200, Potri.005G128000, Potri.013G003100, Potri.001G251500, Potri.009G124700, Potri.001G418900,
Potri.016G029100, Potri.013G108200, Potri.008G198500, Potri.001G325400, Potri.014G129200, Potri.010G180200, Potri.T064100, Potri.013G099500, Potri.008G027800, Potri.014G179100, Potri.009G170100, Potri.005G093900, Potri.011G027100, Potri.T068400, Potri.005G000400, Potri.002G195500, Potri.012G130400, Potri.014G086500, Potri.008G093700, Potri.011G166400, Potri.001G048300, Potri.005G064100, Potri.007G146300, Potri.008G046700, Potri.004G054900,
Potri.006G000500, Potri.017G038900, Potri.010G118000, Potri.005G160500, Potri.010G064800, Potri.008G037600, Potri.002G043400, Potri.T045800, Potri.002G018600, Potri.002G097900, Potri.013G032000, Potri.014G043800, Potri.009G050900, Potri.018G025600, Potri.002G089600, Potri.002G187000, Potri.004G129900, Potri.005G022600, Potri.001G407300, Potri.002G164900, Potri.005G139100, Potri.010G068800, Potri.001G186500, Potri.002G100700, Potri.010G244700,
Potri.007G126500, Potri.019G089400, Potri.007G136300, Potri.T118000, Potri.007G001400, Potri.001G454600, Potri.009G115200, Potri.005G044900, Potri.004G090700, Potri.001G233100, Potri.019G072300, Potri.017G141900, Potri.002G129400, Potri.005G059000, Potri.005G190100, Potri.008G007000, Potri.005G121700, Potri.005G084000, Potri.004G141400, Potri.007G079400, Potri.012G027300, Potri.002G030700, Potri.001G362100, Potri.005G137700, Potri.015G112400,
Potri.010G249900, Potri.007G020900, Potri.002G241600, Potri.001G448100, Potri.002G170600, Potri.016G117400, Potri.001G075100, Potri.006G242800, Potri.001G202800, Potri.005G138100, Potri.004G075100, Potri.009G151500, Potri.011G079600, Potri.013G105100, Potri.017G106800, Potri.014G140400, Potri.006G038700, Potri.009G019800, Potri.002G145300, Potri.008G077600, Potri.010G202600, Potri.019G074600, Potri.008G047900, Potri.012G007700, Potri.014G015400,
Potri.017G081600, Potri.001G301700, Potri.004G088900, Potri.009G064200, Potri.003G013800, Potri.004G142600, Potri.005G093000, Potri.013G031800, Potri.004G153600, Potri.004G222100, Potri.006G102700, Potri.012G005200, Potri.010G116600, Potri.004G157700, Potri.004G217900, Potri.011G069500, Potri.013G010200, Potri.013G146300, Potri.012G053500, Potri.007G096000, Potri.009G083900, Potri.016G115200, Potri.005G158600, Potri.014G184400, Potri.003G221200,
Potri.T064700, Potri.003G085900, Potri.001G438800, Potri.008G069100, Potri.013G094300, Potri.013G105600, Potri.005G039300, Potri.003G028600, Potri.004G227800, Potri.T047400, Potri.011G020600, Potri.003G060000, Potri.014G109900, Potri.001G053800, Potri.001G035800, Potri.003G053300, Potri.007G001500, Potri.002G226800, Potri.002G023000, Potri.018G004800, Potri.003G213800, Potri.018G095600, Potri.009G116200, Potri.001G448500, Potri.004G077100,
Potri.003G144000, Potri.001G037600, Potri.014G184700, Potri.001G385600, Potri.005G059900, Potri.011G108200, Potri.008G124700, Potri.001G164500, Potri.007G133400, Potri.012G084300, Potri.006G238200, Potri.016G083100, Potri.001G327600, Potri.007G008900, Potri.003G156800, Potri.001G250600, Potri.007G085300, Potri.017G023200, Potri.011G052700, Potri.006G076100, Potri.004G031900, Potri.008G204300, Potri.001G063100, Potri.T122400, Potri.019G127800,
Potri.001G306800, Potri.015G132200, Potri.001G150600, Potri.007G035200, Potri.004G046100, Potri.005G058000, Potri.003G106300, Potri.017G141800, Potri.007G116300, Potri.004G052700, Potri.012G114100, Potri.005G077000, Potri.012G094200, Potri.018G084000, Potri.016G080400, Potri.001G258300, Potri.019G066700, Potri.010G136100, Potri.005G160900, Potri.006G179300, Potri.T174700, Potri.018G002700, Potri.008G210100, Potri.006G084500, Potri.016G062900,
Potri.006G205200, Potri.017G036600, Potri.014G184600, Potri.002G089900, Potri.T171000, Potri.002G054700, Potri.005G235200, Potri.015G016600, Potri.001G444900, Potri.008G106300, Potri.014G090700, Potri.008G038700, Potri.012G118700, Potri.016G042600, Potri.012G015400, Potri.008G052800, Potri.002G028300, Potri.007G102000, Potri.T153400, Potri.001G203900, Potri.005G125400, Potri.002G193900, Potri.017G076400, Potri.014G166400, Potri.017G001100,
Potri.007G109000, Potri.011G052400, Potri.001G361600, Potri.003G000900, Potri.009G099300, Potri.010G087500, Potri.012G038500, Potri.012G123200, Potri.016G103300, Potri.010G138200, Potri.013G067200, Potri.003G203100, Potri.014G115200, Potri.019G080900, Potri.005G060700, Potri.002G218400, Potri.004G231100, Potri.013G062500, Potri.003G049000, Potri.004G046400, Potri.017G074200, Potri.019G029400, Potri.002G077400, Potri.003G115900, Potri.018G111400,
Potri.005G212100, Potri.001G192100, Potri.004G105300, Potri.011G125700, Potri.013G093800, Potri.005G221900, Potri.014G015900, Potri.013G049400, Potri.005G178500, Potri.008G142500, Potri.015G087700, Potri.014G124400, Potri.019G074700, Potri.015G027600, Potri.019G094900, Potri.011G163400, Potri.014G192300, Potri.007G132900, Potri.002G034200, Potri.006G055100, Potri.002G152500, Potri.001G047300, Potri.001G112100, Potri.011G169500, Potri.001G129100,
Potri.003G179300, Potri.T050600, Potri.008G092400, Potri.002G002800, Potri.002G128100, Potri.019G132800, Potri.014G074300, Potri.004G123900, Potri.011G007000, Potri.004G047600, Potri.007G113300, Potri.013G117400, Potri.010G040600, Potri.002G258600, Potri.007G098900, Potri.004G071700, Potri.015G061700, Potri.014G178400, Potri.007G012500, Potri.013G050600, Potri.003G001400, Potri.006G205600, Potri.015G061800, Potri.002G112100, Potri.016G081300,
Potri.001G203500, Potri.T140000, Potri.007G136100, Potri.T003200, Potri.012G101200, Potri.008G166400, Potri.008G192700, Potri.011G135800, Potri.015G092300, Potri.005G012400, Potri.014G165600, Potri.013G158500, Potri.001G457900, Potri.018G049900, Potri.005G194200, Potri.001G391100, Potri.019G015500, Potri.001G239800, Potri.003G048900, Potri.001G083900

Targets with a motif in a conserved element (692):
Potri.001G001300 Potri.001G009200 Potri.001G013300 Potri.001G032700 Potri.001G032900 Potri.001G042500 Potri.001G052500 Potri.001G060800 Potri.001G069300 Potri.001G072800 Potri.001G083000 Potri.001G108100 Potri.001G109200 Potri.001G115800 Potri.001G125800 Potri.001G126300 Potri.001G128700 Potri.001G132200 Potri.001G133400 Potri.001G136100 Potri.001G137700 Potri.001G142300 Potri.001G146100 Potri.001G167800 Potri.001G170500
Potri.001G177500 Potri.001G181900 Potri.001G182000 Potri.001G202700 Potri.001G203300 Potri.001G205400 Potri.001G209800 Potri.001G211100 Potri.001G242700 Potri.001G256300 Potri.001G257800 Potri.001G258900 Potri.001G261900 Potri.001G263400 Potri.001G268100 Potri.001G276200 Potri.001G279200 Potri.001G285700 Potri.001G289900 Potri.001G291200 Potri.001G306100 Potri.001G312900 Potri.001G316000 Potri.001G316700 Potri.001G317300
Potri.001G320500 Potri.001G343100 Potri.001G343700 Potri.001G348200 Potri.001G370900 Potri.001G374200 Potri.001G375700 Potri.001G390700 Potri.001G399200 Potri.001G399600 Potri.001G408000 Potri.001G409100 Potri.001G430600 Potri.001G435900 Potri.001G456800 Potri.001G457500 Potri.001G458600 Potri.001G458800 Potri.001G472400 Potri.002G011900 Potri.002G014400 Potri.002G029100 Potri.002G030600 Potri.002G036100 Potri.002G039800
Potri.002G063000 Potri.002G069200 Potri.002G073600 Potri.002G081000 Potri.002G081300 Potri.002G084700 Potri.002G086100 Potri.002G093000 Potri.002G094900 Potri.002G122600 Potri.002G122900 Potri.002G124300 Potri.002G131700 Potri.002G137000 Potri.002G137600 Potri.002G138500 Potri.002G140900 Potri.002G143600 Potri.002G144900 Potri.002G165100 Potri.002G173400 Potri.002G204100 Potri.002G210700 Potri.002G217800 Potri.002G219300
Potri.002G222900 Potri.002G224400 Potri.002G231300 Potri.002G240200 Potri.002G243300 Potri.002G249700 Potri.002G254400 Potri.003G019200 Potri.003G033100 Potri.003G037000 Potri.003G037300 Potri.003G040000 Potri.003G042300 Potri.003G043000 Potri.003G043400 Potri.003G049500 Potri.003G056900 Potri.003G074000 Potri.003G077800 Potri.003G083800 Potri.003G089000 Potri.003G090500 Potri.003G090700 Potri.003G091900 Potri.003G096400
Potri.003G100100 Potri.003G111000 Potri.003G111100 Potri.003G112800 Potri.003G121200 Potri.003G122700 Potri.003G126000 Potri.003G139200 Potri.003G147900 Potri.003G148900 Potri.003G156500 Potri.003G158100 Potri.003G158700 Potri.003G167000 Potri.003G174100 Potri.003G179100 Potri.003G194500 Potri.003G194900 Potri.003G214500 Potri.003G221700 Potri.003G222700 Potri.004G003100 Potri.004G009600 Potri.004G014200 Potri.004G018000
Potri.004G022400 Potri.004G049400 Potri.004G051000 Potri.004G059800 Potri.004G062900 Potri.004G071100 Potri.004G072000 Potri.004G076600 Potri.004G084100 Potri.004G091200 Potri.004G096700 Potri.004G108200 Potri.004G111500 Potri.004G128600 Potri.004G132200 Potri.004G147800 Potri.004G163100 Potri.004G177400 Potri.004G179500 Potri.004G180500 Potri.004G190500 Potri.004G193700 Potri.004G196800 Potri.004G201800 Potri.004G206600
Potri.004G209600 Potri.004G216200 Potri.004G218600 Potri.004G218800 Potri.004G220600 Potri.004G223800 Potri.004G236600 Potri.004G237000 Potri.005G000700 Potri.005G003400 Potri.005G011400 Potri.005G012000 Potri.005G019400 Potri.005G039500 Potri.005G049200 Potri.005G056600 Potri.005G060100 Potri.005G062500 Potri.005G067100 Potri.005G069500 Potri.005G074800 Potri.005G083000 Potri.005G095000 Potri.005G110300 Potri.005G112800
Potri.005G132200 Potri.005G132300 Potri.005G132400 Potri.005G132500 Potri.005G132700 Potri.005G132800 Potri.005G132900 Potri.005G133000 Potri.005G133100 Potri.005G133400 Potri.005G133700 Potri.005G137500 Potri.005G145500 Potri.005G152800 Potri.005G157300 Potri.005G160200 Potri.005G166100 Potri.005G176500 Potri.005G177000 Potri.005G201000 Potri.005G208900 Potri.005G209000 Potri.005G212800 Potri.005G213000 Potri.005G213300
Potri.005G214800 Potri.005G215400 Potri.005G222000 Potri.005G222100 Potri.005G223200 Potri.005G226300 Potri.005G226500 Potri.005G226600 Potri.005G227700 Potri.005G237100 Potri.005G254300 Potri.005G259700 Potri.005G259800 Potri.006G005800 Potri.006G034500 Potri.006G034900 Potri.006G039200 Potri.006G040700 Potri.006G042000 Potri.006G043800 Potri.006G044800 Potri.006G048300 Potri.006G049900 Potri.006G050700 Potri.006G052500
Potri.006G053100 Potri.006G054400 Potri.006G059000 Potri.006G062300 Potri.006G067900 Potri.006G069400 Potri.006G073900 Potri.006G079500 Potri.006G083200 Potri.006G087800 Potri.006G091500 Potri.006G091600 Potri.006G091700 Potri.006G100500 Potri.006G103800 Potri.006G104700 Potri.006G109500 Potri.006G110500 Potri.006G115700 Potri.006G118300 Potri.006G118600 Potri.006G122400 Potri.006G129800 Potri.006G129900 Potri.006G130000
Potri.006G132500 Potri.006G139800 Potri.006G182100 Potri.006G184800 Potri.006G188700 Potri.006G188900 Potri.006G189900 Potri.006G190700 Potri.006G191600 Potri.006G196500 Potri.006G216400 Potri.006G218000 Potri.006G218300 Potri.006G218400 Potri.006G221100 Potri.006G231300 Potri.006G231400 Potri.006G242200 Potri.006G243100 Potri.006G249000 Potri.006G249100 Potri.006G252400 Potri.006G253300 Potri.006G257900 Potri.006G258800
Potri.006G264700 Potri.006G264800 Potri.006G271400 Potri.006G277600 Potri.006G280200 Potri.007G002700 Potri.007G006200 Potri.007G006400 Potri.007G008100 Potri.007G008800 Potri.007G017500 Potri.007G019000 Potri.007G026300 Potri.007G027000 Potri.007G027500 Potri.007G035900 Potri.007G040200 Potri.007G042300 Potri.007G045400 Potri.007G052200 Potri.007G082800 Potri.007G093800 Potri.007G101900 Potri.007G122500 Potri.007G137200
Potri.008G014800 Potri.008G014900 Potri.008G015300 Potri.008G015400 Potri.008G031000 Potri.008G031400 Potri.008G032700 Potri.008G046300 Potri.008G056000 Potri.008G059200 Potri.008G062700 Potri.008G067700 Potri.008G077500 Potri.008G080900 Potri.008G082000 Potri.008G084900 Potri.008G101400 Potri.008G101800 Potri.008G106100 Potri.008G106400 Potri.008G110100 Potri.008G112800 Potri.008G127800 Potri.008G131700 Potri.008G138900
Potri.008G141000 Potri.008G145600 Potri.008G153700 Potri.008G154200 Potri.008G154300 Potri.008G166000 Potri.008G172000 Potri.008G172500 Potri.008G176100 Potri.008G182900 Potri.008G185000 Potri.008G189700 Potri.008G191600 Potri.008G199300 Potri.008G210300 Potri.008G211300 Potri.008G217900 Potri.008G222000 Potri.008G223900 Potri.008G224300 Potri.008G224400 Potri.008G224500 Potri.008G224600 Potri.009G005900 Potri.009G019000
Potri.009G019900 Potri.009G029200 Potri.009G039700 Potri.009G044100 Potri.009G046300 Potri.009G053500 Potri.009G058200 Potri.009G062500 Potri.009G067200 Potri.009G093000 Potri.009G093400 Potri.009G095000 Potri.009G096000 Potri.009G097200 Potri.009G097700 Potri.009G100400 Potri.009G112300 Potri.009G135100 Potri.009G140300 Potri.009G146500 Potri.009G149300 Potri.009G149400 Potri.009G161900 Potri.009G169600 Potri.010G005600
Potri.010G006300 Potri.010G011800 Potri.010G019400 Potri.010G021500 Potri.010G025900 Potri.010G028000 Potri.010G029900 Potri.010G030000 Potri.010G033000 Potri.010G039400 Potri.010G041400 Potri.010G048600 Potri.010G057300 Potri.010G060300 Potri.010G062400 Potri.010G075000 Potri.010G086800 Potri.010G086900 Potri.010G088300 Potri.010G111900 Potri.010G117100 Potri.010G117800 Potri.010G118100 Potri.010G121300 Potri.010G122600
Potri.010G125300 Potri.010G127700 Potri.010G132100 Potri.010G134900 Potri.010G150200 Potri.010G167400 Potri.010G168600 Potri.010G169100 Potri.010G174700 Potri.010G184600 Potri.010G189400 Potri.010G193100 Potri.010G194100 Potri.010G197700 Potri.010G202500 Potri.010G210300 Potri.010G215800 Potri.010G228600 Potri.010G230400 Potri.010G230700 Potri.010G241900 Potri.010G246500 Potri.011G008300 Potri.011G011100 Potri.011G015600
Potri.011G027000 Potri.011G032400 Potri.011G053900 Potri.011G066600 Potri.011G068400 Potri.011G072000 Potri.011G074900 Potri.011G075000 Potri.011G078200 Potri.011G083100 Potri.011G086800 Potri.011G090700 Potri.011G105600 Potri.011G108600 Potri.011G136100 Potri.011G167700 Potri.011G169100 Potri.012G005300 Potri.012G007600 Potri.012G010900 Potri.012G021900 Potri.012G031600 Potri.012G033800 Potri.012G039300 Potri.012G041200
Potri.012G043700 Potri.012G057800 Potri.012G064900 Potri.012G070400 Potri.012G072000 Potri.012G074400 Potri.012G075900 Potri.012G078200 Potri.012G084400 Potri.012G091200 Potri.012G091400 Potri.012G092400 Potri.012G092900 Potri.012G110400 Potri.012G125300 Potri.012G127200 Potri.012G128500 Potri.012G131000 Potri.012G132800 Potri.012G135200 Potri.012G142100 Potri.013G003300 Potri.013G013600 Potri.013G023100 Potri.013G035400
Potri.013G035700 Potri.013G035900 Potri.013G039400 Potri.013G107300 Potri.013G107400 Potri.013G116700 Potri.013G118500 Potri.013G131300 Potri.013G132200 Potri.013G139200 Potri.013G139500 Potri.013G139900 Potri.013G140000 Potri.013G140100 Potri.013G153300 Potri.013G161600 Potri.014G003000 Potri.014G018800 Potri.014G027200 Potri.014G034600 Potri.014G034700 Potri.014G049700 Potri.014G051500 Potri.014G053100 Potri.014G054700
Potri.014G064200 Potri.014G064700 Potri.014G066900 Potri.014G072700 Potri.014G105500 Potri.014G106000 Potri.014G121200 Potri.014G122700 Potri.014G125600 Potri.014G142300 Potri.014G150300 Potri.014G167800 Potri.014G182200 Potri.014G182600 Potri.014G182700 Potri.014G185400 Potri.014G185500 Potri.014G185700 Potri.014G186600 Potri.014G196800 Potri.015G001100 Potri.015G004000 Potri.015G008800 Potri.015G014300 Potri.015G017500
Potri.015G027100 Potri.015G037200 Potri.015G037800 Potri.015G048000 Potri.015G049500 Potri.015G059600 Potri.015G059800 Potri.015G070100 Potri.015G071100 Potri.015G071600 Potri.015G089000 Potri.015G093400 Potri.015G094000 Potri.015G095700 Potri.015G099500 Potri.015G101300 Potri.015G134100 Potri.016G002800 Potri.016G015000 Potri.016G040800 Potri.016G043500 Potri.016G047800 Potri.016G052000 Potri.016G054100 Potri.016G056200
Potri.016G065000 Potri.016G085500 Potri.016G099000 Potri.016G109800 Potri.016G111400 Potri.016G117200 Potri.016G119300 Potri.016G121600 Potri.016G136800 Potri.016G141000 Potri.017G014500 Potri.017G014600 Potri.017G022800 Potri.017G030100 Potri.017G031500 Potri.017G033200 Potri.017G036300 Potri.017G037500 Potri.017G044200 Potri.017G048800 Potri.017G059100 Potri.017G060500 Potri.017G064600 Potri.017G066300 Potri.017G078600
Potri.017G087300 Potri.017G095000 Potri.017G095100 Potri.017G103600 Potri.017G119900 Potri.017G150400 Potri.017G154100 Potri.018G003300 Potri.018G020700 Potri.018G023900 Potri.018G027000 Potri.018G028700 Potri.018G030000 Potri.018G033300 Potri.018G040200 Potri.018G044900 Potri.018G048700 Potri.018G051800 Potri.018G051900 Potri.018G053700 Potri.018G054400 Potri.018G055200 Potri.018G057700 Potri.018G066300 Potri.018G067000
Potri.018G073700 Potri.018G083300 Potri.018G091600 Potri.018G093000 Potri.018G104000 Potri.018G139300 Potri.018G139600 Potri.018G141900 Potri.019G006500 Potri.019G010100 Potri.019G019100 Potri.019G020800 Potri.019G034300 Potri.019G035800 Potri.019G042300 Potri.019G046400 Potri.019G052700 Potri.019G058100 Potri.019G058400 Potri.019G058900 Potri.019G061500 Potri.019G062400 Potri.019G071600 Potri.019G086800 Potri.019G087000
Potri.019G087300 Potri.019G087500 Potri.019G099700 Potri.019G103600 Potri.019G113600 Potri.019G114000 Potri.019G114200 Potri.019G115500 Potri.019G120900 Potri.019G121200 Potri.019G122300 Potri.019G122600 Potri.019G123600 Potri.019G124800 Potri.019G132600 Potri.019G133200 Potri.T006600 Potri.T006700 Potri.T014800 Potri.T031900 Potri.T043400 Potri.T044400 Potri.T044900 Potri.T058200 Potri.T066800
Potri.T072500 Potri.T111300 Potri.T116800 Potri.T137300 Potri.T139700 Potri.T140800 Potri.T140900 Potri.T141000 Potri.T141200 Potri.T146500 Potri.T151400 Potri.T159800 Potri.T161300 Potri.T163900 Potri.T165700 Potri.T168100 Potri.T175600

Regulon: Potri.017G013700 targets
